Protein homeostasis > ubiquitin-proteasome system > ubiquitin-fold protein deconjugation > ubiquitin deconjugation > OTU deubiquitinase activities > deubiquitinase (OTU2)
Carpinus fangiana, MapMan bin assignment (PLAZA 5.0)

Identifier: 19.2.3.1.2.2
Parent bin: Protein homeostasis > ubiquitin-proteasome system > ubiquitin-fold protein deconjugation > ubiquitin deconjugation > OTU deubiquitinase activities

Genes assigned to this bin (2):
- Cfa020345
- Cfa025770
